# B0BMU5
Organism: Rattus norvegicus (translated from human by orthology)
Modification: phosphorylation
Evidence: text mining, prediction, high-throughput screens or automatic expansion of pathway diagrams; not curated as such by hand; the effect may be indirect

Proteins and sites reported downstream:
Stat3: Tyr705 [REACH; PMID 29749438]